Organism: Lotus japonicus
Source: MapMan bin assignment (PLAZA 5.0)

Genes assigned to this bin (1):
- Lj3g0017390

MapMan bin: Protein homeostasis > ubiquitin-proteasome system > ubiquitin-fold protein conjugation > HUB conjugation > ubiquitin-fold protein (HUB)
Identifier: 19.2.2.4.1
Parent bin: Protein homeostasis > ubiquitin-proteasome system > ubiquitin-fold protein conjugation > HUB conjugation
